WWP2: predicted functional interactions
Reactome functional interaction network. Organism: Homo sapiens.

WWP2 has a predicted functional interaction (classifier score) with ARRDC1 (0.93), ARRDC4 (0.89), C1QBP (0.89), CDC34 (0.89), CDC5L (0.89), CDK9 (0.91), CHMP1A (0.90), CUL1 (0.89), DDX17 (0.89), DDX3X (0.92), DDX5 (0.89), EGR2 (0.94), EIF4A1 (0.89), EIF4A3 (0.89), ENO1 (0.89), FAF1 (0.89), FAU (0.89), GTF2B (0.89), GTF2F2 (0.89), HDAC1 (0.89), HDAC2 (0.89), HSPA1A (0.89), HSPA1B (0.89), HSPA8 (0.89), ITCH (0.91), MED4 (0.89), NDFIP1 (0.92), NDFIP2 (0.92), PARP1 (0.91), PC (0.89), PKM (0.89), POLR2A (0.94), POLR2B (0.89), POLR2C (0.89), POLR2D (0.89), POLR2E (0.89), POLR2F (0.89), POLR2G (0.89), POLR2H (0.89), POLR2J (0.89), POLR2L (0.89), POU5F1 (0.91), PRKAA2 (0.89), RALY (0.89), RBBP4 (0.89), RNF11 (0.89), RPL10 (0.89), RPL23 (0.89), RPSA (0.89), RRP1B (0.89), RUNX2 (0.91), SMARCA1 (0.89), SMARCB1 (0.89), SMARCC1 (0.91), SOX2 (0.91), SRSF6 (0.88), SUPT4H1 (0.89), SUPT5H (0.91), TXNIP (0.89), UBE2D1 (0.89), UBE2D4 (0.89), UBE2G1 (0.89), UBE2I (0.89), UBE2J2 (0.89), UBE2K (0.89), UBE2L3 (0.94), UBL7 (0.89), UBQLN1 (0.89), UBQLN4 (0.89), WWP1 (0.99).